# RNA processing > RNA surveillance > exosome complex > EXO9 core complex > component RRP43

Organism: Lotus japonicus
Source: MapMan bin assignment (PLAZA 5.0)

Genes assigned to this bin (2):
- Lj4g0008518
- Lj6g0019382

Identifier: 16.4.1.1.4
Parent bin: RNA processing > RNA surveillance > exosome complex > EXO9 core complex
